Oxidoreductases: acting on the CH-CH group of donors (EC 1.3) in the metabolic network bigg_iSDY_1059 of Shigella dysenteriae serotype 1 (strain Sd197)

- Prephenate dehydrogenase (PPND): NAD(+) + prephenate => NADH + CO2 + 3-(4-hydroxyphenyl)pyruvate [cytoplasm]. Genes: SDY_2766. EC 1.3.1.12
- Enoyl-[acyl-carrier-protein] reductase (NADH) (n-C12:0) (EAR120x): NADH + trans-Dodec-2-enoyl-[acp] => NAD(+) + Dodecanoyl-[acyl-carrier protein] [cytoplasm]. Genes: SDY_1368. EC 1.3.1.9
- Enoyl-[acyl-carrier-protein] reductase (NADPH) (n-C12:0) (EAR120y): NADPH + trans-Dodec-2-enoyl-[acp] => NADP(+) + Dodecanoyl-[acyl-carrier protein] [cytoplasm]. Genes: SDY_1368. EC 1.3.1.10, 1.3.1.104, 1.3.1.39, 2.3.1.86
- Enoyl-[acyl-carrier-protein] reductase (NADH) (n-C16:0) (EAR160x): NADH + trans-Hexadec-2-enoyl-[acp] => NAD(+) + palmitoyl-[acyl-carrier protein] [cytoplasm]. Genes: SDY_1368. EC 1.3.1.9
- Enoyl-[acyl-carrier-protein] reductase (NADPH) (n-C16:0) (EAR160y): NADPH + trans-Hexadec-2-enoyl-[acp] => NADP(+) + palmitoyl-[acyl-carrier protein] [cytoplasm]. Genes: SDY_1368. EC 1.3.1.10, 1.3.1.104, 1.3.1.39, 2.3.1.85
- UDP-N-acetylenolpyruvoylglucosamine reductase (UAPGR): NADPH + H(+) + UDP-N-acetyl-3-O-(1-carboxyvinyl)-alpha-D-glucosamine => UDP-N-acetyl-alpha-D-muramate + NADP(+) [cytoplasm]. Genes: SDY_3756. EC 1.3.1.98
- Acyl-CoA dehydrogenase (octanoyl-CoA) (ACOAD3f): octanoyl-CoA + FAD <=> FADH2 + (2E)-octenoyl-CoA + 2 H(+) [cytoplasm]. Genes: fadE. EC 1.3.8.7, 1.3.8.8
- Acyl-CoA dehydrogenase (octadecanoyl-CoA) (ACOAD8f): octadecanoyl-CoA + FAD <=> (2E)-octadecenoyl-CoA + FADH2 + 2 H(+) [cytoplasm]. Genes: fadE. EC 1.3.8.8
- Enoylglutaryl-[ACP] methyl ester reductase (EGMEACPR): NADPH + Enoylglutaryl-[acyl-carrier protein] methyl ester => NADP(+) + Glutaryl-[acyl-carrier protein] methyl ester [cytoplasm]. Genes: SDY_1368. EC 1.3.1.10
- Enoylpimeloyl-[ACP] methyl ester reductase (EPMEACPR): NADPH + Enoylpimeloyl-[acyl-carrier protein] methyl ester => NADP(+) + Pimeloyl-[acyl-carrier protein] methyl ester [cytoplasm]. Genes: SDY_1368. EC 1.3.1.10
- Oxygen Independent coproporphyrinogen-III oxidase (CPPPGO2): 2 S-adenosyl-L-methionine + coproporphyrinogen III => 2 5'-deoxyadenosine + 2 CO2 + protoporphyrinogen IX + 2 L-methionine [cytoplasm]. Genes: SDY_3876. EC 1.3.98.3
- Acyl-CoA dehydrogenase (hexanoyl-CoA) (ACOAD2f): hexanoyl-CoA + FAD <=> (2E)-hexenoyl-CoA + FADH2 + 2 H(+) [cytoplasm]. Genes: fadE. EC 1.3.8.7
- Acyl-CoA dehydrogenase (decanoyl-CoA) (ACOAD4f): decanoyl-CoA + FAD <=> FADH2 + (2E)-decenoyl-CoA + 2 H(+) [cytoplasm]. Genes: fadE. EC 1.3.8.7, 1.3.8.8
- Acyl-CoA dehydrogenase (dodecanoyl-CoA) (ACOAD5f): dodecanoyl-CoA + FAD <=> (2E)-dodecenoyl-CoA + FADH2 + 2 H(+) [cytoplasm]. Genes: fadE. EC 1.3.8.7, 1.3.8.8
- Acyl-CoA dehydrogenase (tetradecanoyl-CoA) (ACOAD6f): (2E)-tetradecenoyl-CoA + FADH2 + 2 H(+) <=> tetradecanoyl-CoA + FAD [cytoplasm]. Genes: fadE. EC 1.3.8.7, 1.3.8.8
- Acyl-CoA dehydrogenase (hexadecanoyl-CoA) (ACOAD7f): (2E)-hexadecenoyl-CoA + FADH2 + 2 H(+) <=> hexadecanoyl-CoA + FAD [cytoplasm]. Genes: fadE. EC 1.3.8.7, 1.3.8.8
- 2,3-dihydro-2,3-dihydroxybenzoate dehydrogenase (DHBD): (2S,3S)-2,3-dihydroxy-2,3-dihydrobenzoate + NAD(+) <=> NADH + H(+) + 2,3-dihydroxybenzoate [cytoplasm]. Genes: SDY_0527. EC 1.3.1.28
- Protoporphyrinogen oxidase (aerobic) (PPPGO): 2 protoporphyrinogen IX + 3 O2 => 2 protoporphyrin IX + 6 H2O [cytoplasm]. Genes: SDY_3895. EC 1.3.3.4
- Protoporphyrinogen oxidase (anaerobic) (PPPGO3): protoporphyrinogen IX + 3 fumarate => protoporphyrin IX + 3 succinate [cytoplasm]. Genes: SDY_3895. EC 1.3.3.4
- Sirohydrochlorin dehydrogenase (NAD) (SHCHD2): NAD(+) + Dihydrosirohydrochlorin => NADH + 2 H(+) + sirohydrochlorin [cytoplasm]. Genes: SDY_3530. EC 1.3.1.76
- Dihydoorotic acid dehydrogenase (quinone8) (DHORD2): ubiquinone-8 + (S)-dihydroorotate => ubiquinol-8 + orotate [cytoplasm]. Genes: SDY_0918. EC 1.3.5.2
- Succinate dehydrogenase (irreversible) (SUCDi): ubiquinone-8 + succinate => ubiquinol-8 + fumarate [cytoplasm]. Genes: SDY_0662 and SDY_0661 and SDY_0660 and SDY_0659. EC 1.3.5.1
- Acyl-CoA dehydrogenase (butanoyl-CoA) (ACOAD1f): butanoyl-CoA + FAD <=> FADH2 + (2E)-butenoyl-CoA + 2 H(+) [cytoplasm]. Genes: fadE. EC 1.3.8.7, 1.3.8.1
- Dihydrouracil dehydrogenase (NAD) (DURADx): NADH + uracil + H(+) <=> NAD(+) + 5,6-dihydrouracil [cytoplasm]. Genes: SDY_2140 and preA. EC 1.3.1.1
- Coproporphyrinogen oxidase (O2 required) (CPPPGO): 2 H(+) + O2 + coproporphyrinogen III => 2 CO2 + protoporphyrinogen IX + 2 H2O [cytoplasm]. Genes: SDY_2634. EC 1.3.3.3
- Fumarate dependent DHORD (DHORDfum): (S)-dihydroorotate + fumarate => orotate + succinate [cytoplasm]. EC 1.3.98.1
- Enoyl-[acyl-carrier-protein] reductase (NADH) (n-C12:1) (EAR121x): NADH + Trans-3-cis-5-dodecenoyl-[acyl-carrier protein] => NAD(+) + Cis-dodec-5-enoyl-[acyl-carrier protein] (n-C12:1) [cytoplasm]. Genes: SDY_1368. EC 1.3.1.9
- Enoyl-[acyl-carrier-protein] reductase (NADPH) (n-C12:1) (EAR121y): NADPH + Trans-3-cis-5-dodecenoyl-[acyl-carrier protein] => NADP(+) + Cis-dodec-5-enoyl-[acyl-carrier protein] (n-C12:1) [cytoplasm]. Genes: SDY_1368. EC 1.3.1.10
- Enoyl-[acyl-carrier-protein] reductase (NADH) (n-C14:1) (EAR141x): NADH + Trans-3-cis-7-myristoleoyl-[acyl-carrier protein] => NAD(+) + Cis-tetradec-7-enoyl-[acyl-carrier protein] (n-C14:1) [cytoplasm]. Genes: SDY_1368. EC 1.3.1.9
- Enoyl-[acyl-carrier-protein] reductase (NADPH) (n-C14:1) (EAR141y): NADPH + Trans-3-cis-7-myristoleoyl-[acyl-carrier protein] => NADP(+) + Cis-tetradec-7-enoyl-[acyl-carrier protein] (n-C14:1) [cytoplasm]. Genes: SDY_1368. EC 1.3.1.10
- Enoyl-[acyl-carrier-protein] reductase (NADH) (n-C16:1) (EAR161x): NADH + Trans-3-cis-9-palmitoleoyl-[acyl-carrier protein] => NAD(+) + Cis-hexadec-9-enoyl-[acyl-carrier protein] (n-C16:1) [cytoplasm]. Genes: SDY_1368. EC 1.3.1.9
- Enoyl-[acyl-carrier-protein] reductase (NADPH) (n-C16:1) (EAR161y): NADPH + Trans-3-cis-9-palmitoleoyl-[acyl-carrier protein] => NADP(+) + Cis-hexadec-9-enoyl-[acyl-carrier protein] (n-C16:1) [cytoplasm]. Genes: SDY_1368. EC 1.3.1.10
- Enoyl-[acyl-carrier-protein] reductase (NADH) (n-C18:0) (EAR180x): NADH + (2E)-Octadecenoyl-[acp] => NAD(+) + Octadecanoyl-ACP (n-C18:0ACP) [cytoplasm]. Genes: SDY_1368. EC 1.3.1.9
- Enoyl-[acyl-carrier-protein] reductase (NADPH) (n-C18:0) (EAR180y): NADPH + (2E)-Octadecenoyl-[acp] => NADP(+) + Octadecanoyl-ACP (n-C18:0ACP) [cytoplasm]. Genes: SDY_1368. EC 1.3.1.10
- Enoyl-[acyl-carrier-protein] reductase (NADH) (n-C18:1) (EAR181x): NADH + Trans-3-cis-11-vacceoyl-[acyl-carrier protein] => NAD(+) + Cis-octadec-11-enoyl-[acyl-carrier protein] (n-C18:1) [cytoplasm]. Genes: SDY_1368. EC 1.3.1.9
- Enoyl-[acyl-carrier-protein] reductase (NADPH) (n-C18:1) (EAR181y): NADPH + Trans-3-cis-11-vacceoyl-[acyl-carrier protein] => NADP(+) + Cis-octadec-11-enoyl-[acyl-carrier protein] (n-C18:1) [cytoplasm]. Genes: SDY_1368. EC 1.3.1.10
- Fumarate reductase (FRD3): 2-demethylmenaquinol-8 + fumarate => 2-demethylmenaquinone-8 + succinate [cytoplasm]. Genes: SDY_4396 and SDY_4395 and SDY_4398 and SDY_4397. EC 1.3.99.1
